Organism: Caproicibacterium amylolyticum LBM18003, genome GCF_014467055.1 (Clostridia); 6 of 11 orthologous groups of one pathway present.

- Cdd, Cytidine deaminase (COG0295; EC 3.5.4.5): H6X83_RS03540 (WP_212507784.1, 140 aa)
  (1) cytidine + H2O + H(+) = uridine + NH4(+). (2) 2'-deoxycytidine + H2O + H(+) = 2'-deoxyuridine + NH4(+)
- Upp, Uracil phosphoribosyltransferase (COG0035; EC 2.4.2.9): H6X83_RS09070 (WP_212506172.1, 212 aa)
  UMP + diphosphate = 5-phospho-alpha-D-ribose 1-diphosphate + uracil
- Udk, Uridine kinase (COG0572; EC 2.7.1.48): H6X83_RS02985 (WP_212507692.1, 319 aa), H6X83_RS11135 (WP_212506551.1, 211 aa)
  (1) uridine + ATP = UMP + ADP + H(+). (2) cytidine + ATP = CMP + ADP + H(+)
- DeoA, Thymidine phosphorylase (COG0213; EC 2.4.2.4): H6X83_RS10645 (WP_212506462.1, 440 aa)
  thymidine + phosphate = 2-deoxy-alpha-D-ribose 1-phosphate + thymine
- Tdk, Thymidine kinase (COG1435; EC 2.7.1.21): H6X83_RS05950 (WP_212508213.1, 204 aa)
  thymidine + ATP = dTMP + ADP + H(+)
- URH1, Pyrimidine-specific ribonucleoside hydrolase (COG1957; EC 3.2.2.8): H6X83_RS12935 (WP_212506871.1, 305 aa)
  a pyrimidine ribonucleoside + H2O = a pyrimidine nucleobase + D-ribose
Not found in this genome: SsnA (COG0402), PyrR (COG2065), NrdB (COG0208), NrdA (COG0209), Udp (COG2820)

Pathway or system: Pyrimidine salvage.
